Organism: Fragaria vesca
Source: MapMan bin assignment (PLAZA 5.0)

Genes assigned to this bin (2):
- FvH4_6g10920
- FvH4_6g10921

MapMan bin: Cell cycle organisation > mitosis and meiosis > chromosome segregation > kinetochore proteins > NDC80 outer kinetochore complex > component MUN/SPC24
Identifier: 13.3.2.3.2.4
Parent bin: Cell cycle organisation > mitosis and meiosis > chromosome segregation > kinetochore proteins > NDC80 outer kinetochore complex
